L-proline biosynthesis in Caryophanon tenue

Class: Amino-acid biosynthesis. Proteins placed by automatic annotation (unreviewed entries).

Sub-pathway: L-glutamate 5-semialdehyde from L-glutamate
Step 1 of 2: glutamate 5-kinase (EC 2.7.2.11). Genes: proB (A6M13_06845, A0A1C0Y7H5)
  L-glutamate + ATP = L-glutamyl 5-phosphate + ADP [RHEA:14877]
Step 2 of 2: glutamate-5-semialdehyde dehydrogenase (EC 1.2.1.41). Genes: proA (A6M13_06850, A0A1C0Y7K5)
  L-glutamate 5-semialdehyde + phosphate + NADP(+) = L-glutamyl 5-phosphate + NADPH + H(+) [RHEA:19541]

Sub-pathway: L-glutamate 5-semialdehyde from L-ornithine
Step 1 of 1: ornithine aminotransferase (EC 2.6.1.13). Genes: rocD (A6M13_15850, A0A1C0Y8K1)
  a 2-oxocarboxylate + L-ornithine = L-glutamate 5-semialdehyde + an L-alpha-amino acid [RHEA:13877]

Sub-pathway: L-proline from L-glutamate 5-semialdehyde
Step 1 of 1: pyrroline-5-carboxylate reductase (EC 1.5.1.2). Genes: proC (A6M13_06250, A0A1C0Y738)
  L-proline + NAD(+) = (S)-1-pyrroline-5-carboxylate + NADH + 2 H(+) [RHEA:14105]
  L-proline + NADP(+) = (S)-1-pyrroline-5-carboxylate + NADPH + 2 H(+) [RHEA:14109]
Step 1 of 1: pyrroline-5-carboxylate reductase (EC 1.5.1.2). Genes: proC (A6M13_00820, A0A1C0YMP1)
  L-proline + NADP(+) = (S)-1-pyrroline-5-carboxylate + NADPH + 2 H(+) [RHEA:14109]
  L-proline + NAD(+) = (S)-1-pyrroline-5-carboxylate + NADH + 2 H(+) [RHEA:14105]
